Organism: Paucilactobacillus vaccinostercus DSM 20634. Proteins placed by automatic annotation (unreviewed entries).

Member: 6-carboxytetrahydropterin synthase (EC 4.1.2.50). Genes: FC26_GL001498 (A0A0R2A2E6)
  7,8-dihydroneopterin 3'-triphosphate + H2O = 6-carboxy-5,6,7,8-tetrahydropterin + triphosphate + acetaldehyde + 2 H(+) [RHEA:27966]

Pathway: 7-cyano-7-deazaguanine biosynthesis (purine metabolism) in Paucilactobacillus vaccinostercus DSM 20634.
